Methane metabolism - Streptomyces flavofungini
KEGG pathway sfp00680
Organism: Streptomyces flavofungini (Prokaryotes > Bacteria > Actinomycetota > Streptomyces)
Genes are placed on KEGG's reference pathway by orthology. The organism may not use every step.
Class: Metabolism > Energy metabolism

## Serine biosynthesis, glycerate-3P => serine (module M00020, complete in this genome)
(1) 3-Phospho-D-glycerate => 3-Phosphonooxypyruvate. 3-Phospho-D-glycerate + NAD+ <=> 3-Phosphonooxypyruvate + NADH + H+ (R01513, EC 1.1.1.95). Catalysed by D-3-phosphoglycerate dehydrogenase / 2-oxoglutarate reductase: QUY26_03300, serA (QUY26_10895).
(2) 3-Phosphonooxypyruvate => O-Phospho-L-serine. O-Phospho-L-serine + 2-Oxoglutarate <=> 3-Phosphonooxypyruvate + L-Glutamate (R04173, EC 2.6.1.52). Catalysed by phosphoserine aminotransferase: serC (QUY26_22280).
(3) O-Phospho-L-serine => L-Serine. O-Phospho-L-serine + H2O <=> L-Serine + Orthophosphate (R00582, EC 3.1.3.3). Catalysed by phosphoserine phosphatase: QUY26_19805, serB (QUY26_31425).

## F420 biosynthesis, archaea (module M00378, partly present)
(1) 5-Amino-6-(1-D-ribitylamino)uracil => 5-Amino-5-(4-hydroxybenzyl)-6-(D-ribitylimino)-5,6-dihydrouracil. 5-Amino-6-(1-D-ribitylamino)uracil + L-Tyrosine + S-Adenosyl-L-methionine <=> 5-Amino-5-(4-hydroxybenzyl)-6-(D-ribitylimino)-5,6-dihydrouracil + Iminoglycine + L-Methionine + 5'-Deoxyadenosine (R12161, EC 2.5.1.147). Catalysed by FO synthase: QUY26_22730.
(2) 5-Amino-5-(4-hydroxybenzyl)-6-(D-ribitylimino)-5,6-dihydrouracil => 7,8-Didemethyl-8-hydroxy-5-deazariboflavin. 5-Amino-5-(4-hydroxybenzyl)-6-(D-ribitylimino)-5,6-dihydrouracil + S-Adenosyl-L-methionine <=> 7,8-Didemethyl-8-hydroxy-5-deazariboflavin + Ammonia + L-Methionine + 5'-Deoxyadenosine (R12162, EC 4.3.1.32). Catalysed by FO synthase: QUY26_22730.
(3) New starting compound: (2S)-2-Phospholactate => (2S)-Lactyl-2-diphospho-5'-guanosine. (2S)-2-Phospholactate + GTP <=> (2S)-Lactyl-2-diphospho-5'-guanosine + Diphosphate (R09397, EC 2.7.7.68). Catalysed by 2-phospho-L-lactate/phosphoenolpyruvate guanylyltransferase: cofC (QUY26_10565).
(4) (2S)-Lactyl-2-diphospho-5'-guanosine + 7,8-Didemethyl-8-hydroxy-5-deazariboflavin => Coenzyme F420-0. 7,8-Didemethyl-8-hydroxy-5-deazariboflavin + (2S)-Lactyl-2-diphospho-5'-guanosine <=> Coenzyme F420-0 + GMP (R09398, EC 2.7.8.28). Catalysed by LPPG:FO 2-phospho-L-lactate transferase: cofD (QUY26_24025).
(5) Coenzyme F420-0 => Coenzyme F420-1. Coenzyme F420-0 + GTP + L-Glutamate <=> Coenzyme F420-1 + GDP + Orthophosphate (R09399, EC 6.3.2.31). Catalysed by dehydro coenzyme F420 reductase / coenzyme F420-0:L-glutamate ligase / coenzyme F420-1:gamma-L-glutamate ligase: QUY26_24020.
(6) Coenzyme F420-1 => Coenzyme F420. Coenzyme F420-1 + GTP + L-Glutamate <=> Coenzyme F420 + GDP + Orthophosphate (R09400, EC 6.3.2.34). Catalysed by dehydro coenzyme F420 reductase / coenzyme F420-0:L-glutamate ligase / coenzyme F420-1:gamma-L-glutamate ligase: QUY26_24020.

## Formaldehyde assimilation, serine pathway (module M00346, partly present)
(1) Glycine => L-Serine. 5,10-Methylenetetrahydrofolate + Glycine + H2O <=> Tetrahydrofolate + L-Serine (R00945, EC 2.1.2.1). Catalysed by glycine hydroxymethyltransferase: glyA (QUY26_11155), glyA (QUY26_11920), glyA (QUY26_14635).
(2) L-Serine => Hydroxypyruvate. L-Serine + Glyoxylate <=> Hydroxypyruvate + Glycine (R00588, EC 2.6.1.45). Catalysed by alanine-glyoxylate transaminase / serine-glyoxylate transaminase / serine-pyruvate transaminase: QUY26_35745.
(3) Hydroxypyruvate => D-Glycerate. Reaction R01388. No gene is listed for this step.
(4) D-Glycerate => 2-Phospho-D-glycerate. Reaction R08572. No gene is listed for this step.
(5) 2-Phospho-D-glycerate <=> Phosphoenolpyruvate. 2-Phospho-D-glycerate <=> Phosphoenolpyruvate + H2O (R00658, EC 4.2.1.11). Catalysed by enolase 1/2/3: eno (QUY26_23645), eno (QUY26_38670).
(6) Phosphoenolpyruvate => Oxaloacetate. Orthophosphate + Oxaloacetate <=> H2O + Phosphoenolpyruvate + CO2 (R00345, EC 4.1.1.31). Catalysed by phosphoenolpyruvate carboxylase: ppc (QUY26_23470).
(7) Oxaloacetate => (S)-Malate. (S)-Malate + NAD+ <=> Oxaloacetate + NADH + H+ (R00342, EC 1.1.1.37). Catalysed by malate dehydrogenase: QUY26_14855.
(8) (S)-Malate => L-Malyl-CoA. Reaction R01256. No gene is listed for this step.
(9) L-Malyl-CoA => Glyoxylate. Reaction R00473. No gene is listed for this step.
(10) Glyoxylate => Glycine. Reaction R00588 (QUY26_35745), as in step 2 of module M00346.

## Formaldehyde assimilation, ribulose monophosphate pathway (module M00345, partly present)
(1) D-Ribulose 5-phosphate + Formaldehyde => D-arabino-Hex-3-ulose 6-phosphate. Reaction R05338. No gene is listed for this step.
(2) D-arabino-Hex-3-ulose 6-phosphate => D-Fructose 6-phosphate. Reaction R05339. No gene is listed for this step.
(3) D-Fructose 6-phosphate => D-Fructose 1,6-bisphosphate. ATP + D-Fructose 6-phosphate <=> ADP + D-Fructose 1,6-bisphosphate (R00756, EC 2.7.1.11). Catalysed by ATP-dependent phosphofructokinase / diphosphate-dependent phosphofructokinase: QUY26_11540, QUY26_29520, QUY26_35255.
(4) D-Fructose 1,6-bisphosphate <=> D-Glyceraldehyde 3-phosphate. D-Fructose 1,6-bisphosphate <=> Glycerone phosphate + D-Glyceraldehyde 3-phosphate (R01068, EC 4.1.2.13). Catalysed by fructose-bisphosphate aldolase, class II: fbaA (QUY26_18235), QUY26_21795, QUY26_37750.

## Further reactions
Acetate <=> Acetyl phosphate. ATP + Acetate <=> ADP + Acetyl phosphate (R00315, EC 2.7.2.1). Catalysed by acetate kinase: QUY26_11550.
Acetyl phosphate <=> Acetyl-CoA. Acetyl-CoA + Orthophosphate <=> CoA + Acetyl phosphate (R00230, EC 2.3.1.8). Catalysed by phosphate acetyltransferase: pta (QUY26_11545).
Acetate <=> Acetyl-CoA. ATP + Acetate + CoA <=> AMP + Diphosphate + Acetyl-CoA (R00235, EC 6.2.1.1). Catalysed by acetyl-CoA synthetase: acsA (QUY26_03930), QUY26_07690, acs (QUY26_17615).
(2R)-O-Phospho-3-sulfolactate => (2R)-3-Sulfolactate. (2R)-O-Phospho-3-sulfolactate + H2O <=> (2R)-3-Sulfolactate + Orthophosphate (R05789, EC 3.1.3.71). Catalysed by 2-phosphosulfolactate phosphatase: QUY26_11655.
(2R)-3-Sulfolactate => 3-Sulfopyruvate. (2R)-3-Sulfolactate + NAD+ <=> 3-Sulfopyruvate + NADH + H+ (R07136, EC 1.1.1.37). Catalysed by malate dehydrogenase: QUY26_14855.
D-Fructose 1,6-bisphosphate => D-Fructose 6-phosphate. D-Fructose 1,6-bisphosphate + H2O <=> D-Fructose 6-phosphate + Orthophosphate (R00762, EC 3.1.3.11). Catalysed by fructose-1,6-bisphosphatase II: glpX (QUY26_13330).
L-Serine => 5,10-Methylenetetrahydromethanopterin. L-Serine + 5,6,7,8-Tetrahydromethanopterin <=> 5,10-Methylenetetrahydromethanopterin + Glycine + H2O (R09099, EC 2.1.2.1). Catalysed by glycine hydroxymethyltransferase: glyA.
2-Phospho-D-glycerate <=> 3-Phospho-D-glycerate (R01518, EC 5.4.2.11). Catalysed by 2,3-bisphosphoglycerate-dependent phosphoglycerate mutase: QUY26_21570.
Phosphoenolpyruvate => Enolpyruvoyl-2-diphospho-5'-guanosine. Phosphoenolpyruvate + GTP <=> Enolpyruvoyl-2-diphospho-5'-guanosine + Diphosphate (R12646, EC 2.7.7.105). Catalysed by 2-phospho-L-lactate/phosphoenolpyruvate guanylyltransferase: cofC.
Enolpyruvoyl-2-diphospho-5'-guanosine + 7,8-Didemethyl-8-hydroxy-5-deazariboflavin => Dehydro coenzyme F420-0. Enolpyruvoyl-2-diphospho-5'-guanosine + 7,8-Didemethyl-8-hydroxy-5-deazariboflavin <=> GMP + Dehydro coenzyme F420-0 (R12648, EC 2.7.8.28). Catalysed by LPPG:FO 2-phospho-L-lactate transferase: cofD.
Dehydro coenzyme F420-0 => Coenzyme F420-0. Coenzyme F420-0 + FMN <=> Dehydro coenzyme F420-0 + Reduced FMN (R12720, EC 1.3.8.17). Catalysed by dehydro coenzyme F420 reductase / coenzyme F420-0:L-glutamate ligase / coenzyme F420-1:gamma-L-glutamate ligase: QUY26_24020.
Formate => CO2. Formate + NAD+ <=> H+ + CO2 + NADH (R00519, EC 1.17.1.9). Catalysed by formate dehydrogenase subunit gamma: QUY26_32285.
S-(Hydroxymethyl)glutathione => S-Formylglutathione. S-(Hydroxymethyl)glutathione + NAD+ <=> S-Formylglutathione + NADH + H+ (R06983, EC 1.1.1.284). Catalysed by S-(hydroxymethyl)glutathione dehydrogenase / alcohol dehydrogenase: QUY26_28500, QUY26_32150.

## Modules complete in this genome
Serine biosynthesis, glycerate-3P => serine (M00020)
